Organism: Vespertiliibacter pulmonis. Proteins placed by automatic annotation (unreviewed entries).

Sub-pathway: UDP-N-acetyl-alpha-D-glucosamine from N-acetyl-alpha-D-glucosamine 1-phosphate
Step 1 of 1: UDP-N-acetylglucosamine diphosphorylase (EC 2.7.7.23); glucosamine-1-phosphate N-acetyltransferase (EC 2.3.1.157). Genes: glmU (EDC46_0241, A0A3N4VRX7)
  N-acetyl-alpha-D-glucosamine 1-phosphate + UTP + H(+) = UDP-N-acetyl-alpha-D-glucosamine + diphosphate [RHEA:13509]
  alpha-D-glucosamine 1-phosphate + acetyl-CoA = N-acetyl-alpha-D-glucosamine 1-phosphate + CoA + H(+) [RHEA:13725]

Pathway: UDP-N-acetyl-alpha-D-glucosamine biosynthesis (nucleotide-sugar biosynthesis) in Vespertiliibacter pulmonis.
